Integrated stress response (ISR) signaling pathway - Deinococcus rubellus
KEGG pathway drb04156
Organism: Deinococcus rubellus (Prokaryotes > Bacteria > Deinococcota > Deinococcus)
Projected from a reference pathway through KEGG orthologs, so not all of it need apply to this organism.
Class: Cellular Processes > Cell growth and death

## Genes
- N0D28_02955: tRNA-Met [K14230]
- N0D28_05820: tRNA-Ile [K14230]
- N0D28_13485: tRNA-Met [K14230]
- dnaK (N0D28_04015): molecular chaperone DnaK [K04043]
- groL (N0D28_10465): chaperonin GroEL [K04077; EC 5.6.1.7]
